Purine metabolism - Candidatus Promineifilum breve
KEGG pathway pbf00230
Organism: Candidatus Promineifilum breve (Prokaryotes > Bacteria > Chloroflexota > Promineifilum)
Projected from a reference pathway through KEGG orthologs, so not all of it need apply to this organism.
Class: Metabolism > Nucleotide metabolism

Guanine ribonucleotide biosynthesis, IMP => GDP,GTP (module M00050, complete in this genome):
1. IMP => Xanthosine 5'-phosphate. IMP + NAD+ + H2O <=> Xanthosine 5'-phosphate + NADH + H+ (R01130, EC 1.1.1.205). Catalysed by IMP dehydrogenase: guaB (CFX0092_A0775).
2. Xanthosine 5'-phosphate => GMP. ATP + Xanthosine 5'-phosphate + Ammonia <=> AMP + Diphosphate + GMP (R01230, EC 6.3.5.2). Catalysed by GMP synthase (glutamine-hydrolysing): guaA (CFX0092_B0170). Alternatively: ATP + Xanthosine 5'-phosphate + L-Glutamine + H2O <=> AMP + Diphosphate + GMP + L-Glutamate (R01231, EC 6.3.5.2). Catalysed by GMP synthase (glutamine-hydrolysing): guaA.
3. GMP <=> GDP. ATP + GMP <=> ADP + GDP (R00332, EC 2.7.4.8). Catalysed by guanylate kinase: gmk (CFX0092_A0558).
4. GDP <=> GTP. ATP + GDP <=> ADP + GTP (R00330, EC 2.7.4.6). Catalysed by nucleoside-diphosphate kinase: ndk (CFX0092_A0729).

Adenine ribonucleotide biosynthesis, IMP => ADP,ATP (module M00049, complete in this genome):
1. IMP => N6-(1,2-Dicarboxyethyl)-AMP. GTP + IMP + L-Aspartate <=> GDP + Orthophosphate + N6-(1,2-Dicarboxyethyl)-AMP (R01135, EC 6.3.4.4). Catalysed by adenylosuccinate synthase: purA (CFX0092_A2755).
2. N6-(1,2-Dicarboxyethyl)-AMP => AMP. N6-(1,2-Dicarboxyethyl)-AMP <=> Fumarate + AMP (R01083, EC 4.3.2.2). Catalysed by adenylosuccinate lyase: purB (CFX0092_A0778).
3. AMP <=> ADP. ATP + AMP <=> 2 ADP (R00127, EC 2.7.4.3). Catalysed by adenylate kinase: adk (CFX0092_A3458).
4. ADP <=> ATP. ATP + NDP <=> ADP + Nucleoside triphosphate (R00331, EC 2.7.4.6). Catalysed by nucleoside-diphosphate kinase: ndk.

Deoxyribonucleotide biosynthesis, ADP/GDP/CDP/UDP => dATP/dGTP/dCTP/dUTP (module M00053, partly present):
1. ADP => dADP. dADP + Thioredoxin disulfide + H2O <=> Thioredoxin + ADP (R02017, EC 1.17.4.1). Catalysed by ribonucleoside-diphosphate reductase alpha chain: CFX0092_A2954.
2. dADP <=> dATP. ATP + dADP <=> ADP + dATP (R01137, EC 2.7.4.6). Catalysed by nucleoside-diphosphate kinase: ndk.
3. New starting compound: GDP => dGDP. dGDP + Thioredoxin disulfide + H2O <=> GDP + Thioredoxin (R02019, EC 1.17.4.1). Catalysed by ribonucleoside-diphosphate reductase alpha chain: CFX0092_A2954.
4. dGDP <=> dGTP. ATP + dGDP <=> ADP + dGTP (R01857, EC 2.7.4.6). Catalysed by nucleoside-diphosphate kinase: ndk.
5. New starting compound: CDP => dCDP. dCDP + Thioredoxin disulfide + H2O <=> Thioredoxin + CDP (R02024, EC 1.17.4.1). Catalysed by ribonucleoside-diphosphate reductase alpha chain: CFX0092_A2954.
6. dCDP => dCTP. ATP + dCDP <=> ADP + dCTP (R02326, EC 2.7.4.6). Catalysed by nucleoside-diphosphate kinase: ndk.
7. New starting compound: UDP => dUDP. dUDP + Thioredoxin disulfide + H2O <=> Thioredoxin + UDP (R02018, EC 1.17.4.1). Catalysed by ribonucleoside-diphosphate reductase alpha chain: CFX0092_A2954.
8. dUDP => dUTP. ATP + dUDP <=> ADP + dUTP (R02331, EC 2.7.4.6). Catalysed by nucleoside-diphosphate kinase: ndk.

Adenine ribonucleotide degradation, AMP => Urate (module M00958, partly present):
1. AMP => IMP. Reaction R00181. No gene is listed for this step.
2. IMP => Inosine. IMP + H2O <=> Inosine + Orthophosphate (R01126, EC 3.1.3.5). Catalysed by 5'-nucleotidase: CFX0092_A2498; 5'-nucleotidase: nagD (CFX0092_A2284); 5'/3'-nucleotidase: surE (CFX0092_A0553), surE (CFX0092_B0528).
3. From the substrate of step 1: AMP => Adenosine. AMP + H2O <=> Adenosine + Orthophosphate (R00183, EC 3.1.3.5). Catalysed by 5'-nucleotidase: CFX0092_A2498; 5'-nucleotidase: nagD; 5'/3'-nucleotidase: surE.
4. Adenosine => Inosine. Adenosine + H2O <=> Inosine + Ammonia (R01560, EC 3.5.4.4). Catalysed by purine-nucleoside/S-methyl-5'-thioadenosine phosphorylase / adenosine deaminase: CFX0092_A1638.
5. Inosine <=> Hypoxanthine. Inosine + Orthophosphate <=> Hypoxanthine + alpha-D-Ribose 1-phosphate (R01863, EC 2.4.2.1). Catalysed by purine-nucleoside phosphorylase: punA (CFX0092_A0663); purine-nucleoside/S-methyl-5'-thioadenosine phosphorylase / adenosine deaminase: CFX0092_A1638.
6. Hypoxanthine => Xanthine. Reaction R01768 or R01769. No gene is listed for this step.
7. Xanthine => Urate. Reaction R02103 or R02107. No gene is listed for this step.

Guanine ribonucleotide degradation, GMP => Urate (module M00959, partly present):
1. GMP => Guanosine. GMP + H2O <=> Guanosine + Orthophosphate (R01227, EC 3.1.3.5). Catalysed by 5'-nucleotidase: CFX0092_A2498; 5'-nucleotidase: nagD; 5'/3'-nucleotidase: surE.
2. Guanosine <=> Guanine. Guanosine + Orthophosphate <=> Guanine + alpha-D-Ribose 1-phosphate (R02147, EC 2.4.2.1). Catalysed by purine-nucleoside phosphorylase: punA; purine-nucleoside/S-methyl-5'-thioadenosine phosphorylase / adenosine deaminase: CFX0092_A1638.
3. Guanine => Xanthine. Reaction R01676. No gene is listed for this step.
4. Xanthine => Urate. Reaction R02103 or R02107. No gene is listed for this step.

Further reactions:
1-(5'-Phosphoribosyl)-5-amino-4-(N-succinocarboxamide)-imidazole <=> 1-(5'-Phosphoribosyl)-5-amino-4-imidazolecarboxamide. 1-(5'-Phosphoribosyl)-5-amino-4-(N-succinocarboxamide)-imidazole <=> Fumarate + 1-(5'-Phosphoribosyl)-5-amino-4-imidazolecarboxamide (R04559, EC 4.3.2.2). Catalysed by adenylosuccinate lyase: purB.
1-(5'-Phosphoribosyl)-5-amino-4-imidazolecarboxamide => 1-(5'-Phosphoribosyl)-5-formamido-4-imidazolecarboxamide. 10-Formyltetrahydrofolate + 1-(5'-Phosphoribosyl)-5-amino-4-imidazolecarboxamide <=> Tetrahydrofolate + 1-(5'-Phosphoribosyl)-5-formamido-4-imidazolecarboxamide (R04560, EC 2.1.2.3). Catalysed by phosphoribosylaminoimidazolecarboxamide formyltransferase / IMP cyclohydrolase: purH (CFX0092_B0578).
1-(5'-Phosphoribosyl)-5-formamido-4-imidazolecarboxamide <=> IMP. IMP + H2O <=> 1-(5'-Phosphoribosyl)-5-formamido-4-imidazolecarboxamide (R01127, EC 3.5.4.10). Catalysed by phosphoribosylaminoimidazolecarboxamide formyltransferase / IMP cyclohydrolase: purH.
D-Ribose 5-phosphate => 5-Phospho-alpha-D-ribose 1-diphosphate. ATP + D-Ribose 5-phosphate <=> AMP + 5-Phospho-alpha-D-ribose 1-diphosphate (R01049, EC 2.7.6.1). Catalysed by ribose-phosphate pyrophosphokinase: CFX0092_A0400, prs (CFX0092_A2018).
1-(5'-Phosphoribosyl)-5-amino-4-imidazolecarboxamide <=> 5-Amino-4-imidazolecarboxyamide. 1-(5'-Phosphoribosyl)-5-amino-4-imidazolecarboxamide + Diphosphate <=> 5-Amino-4-imidazolecarboxyamide + 5-Phospho-alpha-D-ribose 1-diphosphate (R04378, EC 2.4.2.7). Catalysed by adenine phosphoribosyltransferase: CFX0092_A1115.
Adenine => Hypoxanthine. Adenine + H2O <=> Hypoxanthine + Ammonia (R01244, EC 3.5.4.2). Catalysed by adenine deaminase: ade (CFX0092_A1103).
Hypoxanthine => IMP. IMP + Diphosphate <=> Hypoxanthine + 5-Phospho-alpha-D-ribose 1-diphosphate (R01132, EC 2.4.2.8). Catalysed by hypoxanthine phosphoribosyltransferase: hpt (CFX0092_A0488), hpt (CFX0092_A3384), hpt (CFX0092_A2789).
Adenine <=> Deoxyadenosine. Deoxyadenosine + Orthophosphate <=> Adenine + 2-Deoxy-D-ribose 1-phosphate (R02557, EC 2.4.2.1). Catalysed by purine-nucleoside phosphorylase: punA.
Deoxyadenosine => dAMP. ATP + Deoxyadenosine <=> ADP + dAMP (R02089, EC 2.7.1.76). Catalysed by deoxyadenosine/deoxycytidine kinase: CFX0092_A0385, CFX0092_A1439, CFX0092_A3215.
dAMP <=> dADP. ATP + dAMP <=> ADP + dADP (R01547, EC 2.7.4.3). Catalysed by adenylate kinase: adk.
dAMP <=> Deoxyadenosine. dAMP + H2O <=> Deoxyadenosine + Orthophosphate (R02088, EC 3.1.3.5). Catalysed by 5'-nucleotidase: CFX0092_A2498; 5'-nucleotidase: nagD; 5'/3'-nucleotidase: surE.
Deoxyinosine <=> Hypoxanthine. Deoxyinosine + Orthophosphate <=> Hypoxanthine + 2-Deoxy-D-ribose 1-phosphate (R02748, EC 2.4.2.1). Catalysed by purine-nucleoside phosphorylase: punA.
AMP <=> Adenine. AMP + Diphosphate <=> Adenine + 5-Phospho-alpha-D-ribose 1-diphosphate (R00190, EC 2.4.2.7). Catalysed by adenine phosphoribosyltransferase: CFX0092_A1115.
Adenosine <=> AMP. ATP + Adenosine <=> ADP + AMP (R00185, EC 2.7.1.20). Catalysed by adenosine kinase: adoK (CFX0092_A1298).
Adenosine <=> Adenine. Adenosine + Orthophosphate <=> Adenine + alpha-D-Ribose 1-phosphate (R01561, EC 2.4.2.1). Catalysed by purine-nucleoside phosphorylase: punA; purine-nucleoside/S-methyl-5'-thioadenosine phosphorylase / adenosine deaminase: CFX0092_A1638.
Xanthine => Xanthosine 5'-phosphate. Xanthosine 5'-phosphate + Diphosphate <=> Xanthine + 5-Phospho-alpha-D-ribose 1-diphosphate (R02142, EC 2.4.2.22, 2.4.2.8). Catalysed by hypoxanthine phosphoribosyltransferase: hpt; xanthine phosphoribosyltransferase: xpt (CFX0092_B0168).
Xanthosine 5'-phosphate => Xanthosine. Xanthosine 5'-phosphate + H2O <=> Xanthosine + Orthophosphate (R02719, EC 3.1.3.5). Catalysed by 5'-nucleotidase: CFX0092_A2498; 5'-nucleotidase: nagD; 5'/3'-nucleotidase: surE.
Xanthosine <=> Xanthine. Xanthosine + Orthophosphate <=> Xanthine + alpha-D-Ribose 1-phosphate (R02297, EC 2.4.2.1). Catalysed by purine-nucleoside phosphorylase: punA.
Carbamoyl phosphate => HCO3- + Ammonia. ATP + Ammonia + HCO3- <=> ADP + Carbamoyl phosphate + H2O (R00150, EC 2.7.2.2). Catalysed by carbamate kinase: yahI (CFX0092_A1363).
ATP => 3',5'-Cyclic AMP. ATP <=> 3',5'-Cyclic AMP + Diphosphate (R00089, EC 4.6.1.1). Catalysed by adenylate cyclase: CFX0092_A0329, CFX0092_A0500, cya (CFX0092_B0494), CFX0092_A3406, CFX0092_B0601; adenylate cyclase, class 2: CFX0092_A3271.
3',5'-Cyclic AMP => AMP. 3',5'-Cyclic AMP + H2O <=> AMP (R00191, EC 3.1.4.53). Catalysed by 3',5'-cyclic-AMP phosphodiesterase: CFX0092_A1797.
Guanine => GMP. GMP + Diphosphate <=> Guanine + 5-Phospho-alpha-D-ribose 1-diphosphate (R01229, EC 2.4.2.22, 2.4.2.8). Catalysed by hypoxanthine phosphoribosyltransferase: hpt; xanthine phosphoribosyltransferase: xpt.
dGTP => dGMP. dGTP + H2O <=> dGMP + Diphosphate (R01855, EC 3.6.1.-). Catalysed by XTP/dITP diphosphohydrolase: CFX0092_A3599.
dGMP <=> Deoxyguanosine. dGMP + H2O <=> Deoxyguanosine + Orthophosphate (R01968, EC 3.1.3.5). Catalysed by 5'-nucleotidase: CFX0092_A2498; 5'-nucleotidase: nagD; 5'/3'-nucleotidase: surE.
dGMP <=> dGDP. ATP + dGMP <=> ADP + dGDP (R02090, EC 2.7.4.8). Catalysed by guanylate kinase: gmk.
N6-Succino-2-amino-2'-deoxyadenylate => dZMP. N6-Succino-2-amino-2'-deoxyadenylate <=> dZMP + Fumarate (R12851, EC 4.3.2.2). Catalysed by adenylosuccinate lyase: purB.
dZMP => dZDP. dZMP + ATP <=> dZDP + ADP (R12852, EC 2.7.4.8). Catalysed by guanylate kinase: gmk.
dZDP => dZTP. dZDP + ATP <=> dZTP + ADP (R12853, EC 2.7.4.6). Catalysed by nucleoside-diphosphate kinase: ndk.
Deoxyguanosine <=> Guanine. Deoxyguanosine + Orthophosphate <=> Guanine + 2-Deoxy-D-ribose 1-phosphate (R01969, EC 2.4.2.1). Catalysed by purine-nucleoside phosphorylase: punA.
dGTP => Deoxyguanosine. dGTP + H2O <=> Deoxyguanosine + Triphosphate (R01856, EC 3.1.5.1). Catalysed by dGTPase: CFX0092_A2253.
GTP => Guanosine 3'-diphosphate 5'-triphosphate. ATP + GTP <=> AMP + Guanosine 3'-diphosphate 5'-triphosphate (R00429, EC 2.7.6.5). Catalysed by GTP diphosphokinase / guanosine-3',5'-bis(diphosphate) 3'-diphosphatase: relA (CFX0092_A3631), CFX0092_A1661.
Guanosine 3',5'-bis(diphosphate) <=> GDP. Guanosine 3',5'-bis(diphosphate) + H2O <=> GDP + Diphosphate (R00336, EC 3.1.7.2). Catalysed by GTP diphosphokinase / guanosine-3',5'-bis(diphosphate) 3'-diphosphatase: relA, CFX0092_A1661.
GTP => 3',5'-Cyclic GMP. GTP <=> 3',5'-Cyclic GMP + Diphosphate (R00434, EC 4.6.1.1). Catalysed by adenylate cyclase: CFX0092_A0329, CFX0092_A0500, cya, CFX0092_A3406, CFX0092_B0601; adenylate cyclase, class 2: CFX0092_A3271.
IDP <=> ITP. ATP + IDP <=> ADP + ITP (R00722, EC 2.7.4.6). Catalysed by nucleoside-diphosphate kinase: ndk.
ITP => IMP. ITP + H2O <=> IMP + Diphosphate (R00720, EC 3.6.1.66). Catalysed by XTP/dITP diphosphohydrolase: CFX0092_A3599.
ADP-ribose => D-Ribose 5-phosphate. ADP-ribose + H2O <=> AMP + D-Ribose 5-phosphate (R01054, EC 3.6.1.13, 3.6.1.-). Catalysed by ADP-ribose diphosphatase: CFX0092_A2731, CFX0092_B0583, CFX0092_A0440, CFX0092_A1376.
alpha-D-Ribose 1-phosphate <=> D-Ribose 5-phosphate (R01057, EC 5.4.2.2). Catalysed by phosphoglucomutase: pgm (CFX0092_A2739).
XTP => Xanthosine 5'-phosphate. XTP + H2O <=> Xanthosine 5'-phosphate + Diphosphate (R02720, EC 3.6.1.66). Catalysed by XTP/dITP diphosphohydrolase: CFX0092_A3599.
dIDP <=> dITP. ATP + dIDP <=> ADP + dITP (R03530, EC 2.7.4.6). Catalysed by nucleoside-diphosphate kinase: ndk.
dITP => 2'-Deoxyinosine 5'-phosphate. dITP + H2O <=> 2'-Deoxyinosine 5'-phosphate + Diphosphate (R03531, EC 3.6.1.66). Catalysed by XTP/dITP diphosphohydrolase: CFX0092_A3599.
3'-AMP => Adenosine. 3'-AMP + H2O <=> Adenosine + Orthophosphate (R01562, EC 3.1.3.6). Catalysed by 5'/3'-nucleotidase: surE.
Guanosine 3'-phosphate => Guanosine. Guanosine 3'-phosphate + H2O <=> Guanosine + Orthophosphate (R02148, EC 3.1.3.6). Catalysed by 5'/3'-nucleotidase: surE.
Sulfate => Adenylyl sulfate. ATP + Sulfate <=> Diphosphate + Adenylyl sulfate (R00529, EC 2.7.7.4). Catalysed by sulfate adenylyltransferase: sat_cysC (CFX0092_A1063).
Adenylyl sulfate => 3'-Phosphoadenylyl sulfate. ATP + Adenylyl sulfate <=> ADP + 3'-Phosphoadenylyl sulfate (R00509, EC 2.7.1.25). Catalysed by adenylylsulfate kinase: cysC (CFX0092_A1064).

Modules complete in this genome:
Adenine ribonucleotide biosynthesis, IMP => ADP,ATP (M00049)
Guanine ribonucleotide biosynthesis, IMP => GDP,GTP (M00050)
PRPP biosynthesis, ribose-5P => PRPP (M00005)
